Pathway: interleukin-23 signaling pathway
Species: Sus scrofa
Database: Rat Genome Database Pathway Ontology annotations
Description: Interleukin-23, an interleukin-12 family member, is a heterodimeric, inflammatory cytokine important in T helper cell effector cytokine secretion and proliferation; it also stimulates angiogenesis.
Identifier: PW:0000915
Synonyms: Il-23 signaling pathway
Parent terms: is a interleukin-12 family mediated signaling pathway
Evidence codes: ISO sequence orthology

Genes annotated directly: ISO from PID (36):
- NOS2 (nitric oxide synthase 2)
- IL17A (interleukin 17A)
- IL18 (interleukin 18)
- LOC110258125 (interleukin-1 beta-like)
- SOCS3 (suppressor of cytokine signaling 3)
- IL12B (interleukin 12B)
- IL23R (interleukin 23 receptor)
- STAT4 (signal transducer and activator of transcription 4)
- STAT3 (signal transducer and activator of transcription 3)
- STAT5A (signal transducer and activator of transcription 5A)
- PIK3R1 (phosphoinositide-3-kinase regulatory subunit 1)
- IL18RAP (interleukin 18 receptor accessory protein)
- NFKB1 (nuclear factor kappa B subunit 1)
- IL6 (interleukin 6)
- NFKBIA (NFKB inhibitor alpha)
- MPO (myeloperoxidase)
- IL18R1 (interleukin 18 receptor 1)
- IFNG (interferon gamma)
- TNF (tumor necrosis factor)
- IL19 (interleukin 19)
- CD3E (CD3 epsilon subunit of T-cell receptor complex)
- CXCL9 (C-X-C motif chemokine ligand 9)
- IL23A (interleukin 23 subunit alpha)
- ALOX12B (arachidonate 12-lipoxygenase, 12R type)
- ITGA3 (integrin subunit alpha 3)
- CCL2 (chemokine (C-C motif) ligand 2)
- PIK3CA (phosphatidylinositol-4,5-bisphosphate 3-kinase catalytic subunit alpha)
- IL24 (interleukin 24)
- STAT1 (signal transducer and activator of transcription 1)
- JAK2 (Janus kinase 2)
- CD4 (CD4 molecule)
- IL17F (interleukin 17F)
- TYK2 (tyrosine kinase 2)
- RELA (RELA proto-oncogene, NF-kB subunit)
- IL12RB1 (interleukin 12 receptor subunit beta 1)
- IL2 (interleukin 2)
